Regulon: Pbr015549.1 targets
Species: Pyrus bretschneideri
Database: PlantRegMap
Method: promoter scan with the factor's binding motif, no further support

Genes with the motif in their promoter (143):
Pbr000227.1 Pbr000292.1 Pbr001497.1 Pbr001760.1 Pbr002232.2 Pbr002622.1 Pbr003342.1 Pbr003859.1 Pbr004223.1 Pbr004290.1 Pbr004530.1 Pbr004784.1 Pbr005160.1 Pbr005448.1 Pbr006169.1 Pbr006302.1 Pbr006770.1 Pbr007554.1 Pbr007741.1 Pbr007747.1 Pbr007999.1 Pbr008216.1 Pbr008610.1 Pbr008611.1 Pbr008701.1
Pbr008754.1 Pbr009024.1 Pbr009169.1 Pbr009248.1 Pbr009273.1 Pbr009351.1 Pbr009429.1 Pbr009820.1 Pbr009895.1 Pbr009913.1 Pbr010061.1 Pbr010844.1 Pbr011176.1 Pbr011943.1 Pbr011991.1 Pbr012207.1 Pbr012490.1 Pbr012525.1 Pbr012526.1 Pbr013537.1 Pbr014143.1 Pbr014499.1 Pbr014500.1 Pbr014505.1 Pbr014506.1
Pbr014603.1 Pbr014856.1 Pbr014906.1 Pbr014910.1 Pbr015372.1 Pbr015690.1 Pbr015987.1 Pbr016252.1 Pbr016483.1 Pbr016640.1 Pbr017253.1 Pbr017603.1 Pbr017703.1 Pbr018817.1 Pbr018923.1 Pbr019592.1 Pbr019663.1 Pbr019970.1 Pbr020043.1 Pbr020803.1 Pbr021312.1 Pbr021406.1 Pbr021481.1 Pbr021488.1 Pbr022361.1
Pbr022495.1 Pbr022875.1 Pbr024166.1 Pbr024192.1 Pbr024761.1 Pbr025452.1 Pbr025616.1 Pbr025748.1 Pbr026508.1 Pbr026654.2 Pbr026690.1 Pbr027801.1 Pbr027857.1 Pbr028447.1 Pbr028489.1 Pbr029765.1 Pbr029894.1 Pbr029940.1 Pbr030211.1 Pbr030237.1 Pbr030414.1 Pbr030669.1 Pbr030786.1 Pbr030863.1 Pbr031097.1
Pbr031587.1 Pbr031593.1 Pbr031921.1 Pbr032021.1 Pbr032225.1 Pbr032702.1 Pbr032999.1 Pbr033237.1 Pbr033458.1 Pbr033489.2 Pbr033757.1 Pbr034193.1 Pbr034490.1 Pbr035100.1 Pbr035303.1 Pbr035495.1 Pbr035501.2 Pbr035772.1 Pbr036152.1 Pbr036235.1 Pbr036472.1 Pbr036614.1 Pbr037238.1 Pbr037456.1 Pbr037931.1
Pbr039563.1 Pbr040324.1 Pbr040625.1 Pbr041015.1 Pbr041256.2 Pbr041545.1 Pbr041947.1 Pbr041948.1 Pbr042295.1 Pbr042397.1 Pbr042403.1 Pbr042668.1 Pbr042703.1 Pbr042708.1 Pbr042761.1 Pbr042783.1 Pbr042841.1 Pbr042904.1
